5-phospho-alpha-D-ribose 1-diphosphate biosynthesis in Salinimonas iocasae

Class: Metabolic intermediate biosynthesis. Proteins placed by automatic annotation (unreviewed entries).

Sub-pathway: 5-phospho-alpha-D-ribose 1-diphosphate from D-ribose 5-phosphate (route I)
Step 1 of 1: ribose-phosphate diphosphokinase (EC 2.7.6.1). Genes: prs (FBQ74_10715, A0A5B7YDX6)
  D-ribose 5-phosphate + ATP = 5-phospho-alpha-D-ribose 1-diphosphate + AMP + H(+) [RHEA:15609]
